A KEGG organism pathway
Organism: Mandrillus leucophaeus (drill) (Eukaryotes > Animals > Mammals > Primates)
Genes are placed on KEGG's reference pathway by orthology. The organism may not use every step.

[Interactions and regulation (reference wiring, genes placed by orthology)]
EGFR activates GRB2.
SOS1/SOS2 binds GRB2.
KRAS binds GRB2.
KRAS activates BRAF.
BRAF phosphorylates MAP2K1.
MAP2K1 phosphorylates MAPK3/MAPK1.
MAPK3/MAPK1 phosphorylates ETS1.
MAPK3/MAPK1 inhibits ETV7/ETV6.

[Genes]
SPIRE2 (105533947): spire [K02098]
SPIRE1 (105543558): spire [K02098]
PIWIL2 (105531049): piwi-like protein 2 [K02156]
PIWIL3 (105536063): piwi-like protein 3 isoform X1 [K02156]
PIWIL1 (105541083): piwi-like protein 1 [K02156]
PIWIL4 (105554445): piwi-like protein 4 [K02156]
FMN2 (105550151): formin-2 [K02184]
NOTCH1 (105543315): neurogenic locus notch homolog protein 1 [K02599]
CPEB2 (105542536): cytoplasmic polyadenylation element-binding protein [K02602]
CPEB4 (105546871): cytoplasmic polyadenylation element-binding protein [K02602]
CPEB3 (105550812): cytoplasmic polyadenylation element-binding protein [K02602]
CPEB1 (105554288): cytoplasmic polyadenylation element-binding protein [K02602]
ETS1 (105528624): C-ets-1 [K02678]
SOS1 (105551898): son of sevenless homolog 1 [K03099]
SOS2 (105553627): son of sevenless homolog 2 [K03099]
ETV7 (105544401): ETS translocation variant 6/7 [K03211]
ETV6 (105549219): ETS translocation variant 6/7 [K03211]
EGFR (105529594): epidermal growth factor receptor [K04361; EC 2.7.10.1]
GRB2 (105538707): growth factor receptor-bound protein 2 isoform X1 [K04364]
BRAF (105550515): serine/threonine-protein kinase B-raf [K04365; EC 2.7.11.1]
MAP2K1 (105530797): dual specificity mitogen-activated protein kinase kinase 1 [K04368; EC 2.7.12.2]
MAPK3 (105541405): mitogen-activated protein kinase 3 isoform X1 [K04371; EC 2.7.11.24]
MAPK1 (105544764): mitogen-activated protein kinase 1 [K04371; EC 2.7.11.24]
KRAS (105550009): GTPase KRas [K07827]
NOTCH2 (105533886): LOW QUALITY PROTEIN: neurogenic locus notch homolog protein 2 [K20994]
NOTCH3 (105540118): LOW QUALITY PROTEIN: neurogenic locus notch homolog protein 3 [K20995]
105531504: Notch 4 [K20996]

The pathway described above: Dorso-ventral axis formation - Mandrillus leucophaeus (drill)
KEGG pathway mleu04320
Class: Organismal Systems > Development and regeneration
